Glycine, serine and threonine metabolism in Bacillus sanguinis
Subsystem of 2817476.3 (emmamglass/ProbioticsAndWomensHealth), a genome-scale metabolic model of Bacillus sanguinis. It holds 31 reactions and 63 genes.
The model file names no subsystems; reactions are grouped by the subsystem or pathway that their identifiers have in BiGG, VMH, KEGG or MetaCyc, so a group may be only a fragment of its pathway.
The model names genes by KEGG entries, such as bal:BACI_c25870. These are probably homologs, not this organism's own genes.

- NAD + L-Homoserine ⇌ NADH + L-Aspartate4-semialdehyde + H+ in the cytosol. Homoserine Dehydrogenase (EC 1.1.1.3), encoded by bal:BACI_c25870 or bcz:BCE33L1782 or bcr:BCAH187_A5583.
- NADP + L-Homoserine ⇌ NADPH + H+ + L-Aspartate4-semialdehyde in the cytosol. Homoserine Dehydrogenase (EC 1.1.1.3), encoded by bal:BACI_c25870 or bcz:BCE33L1782 or bcr:BCAH187_A5583.
- 4-Phospho-L-aspartate + NADPH + H+ ⇌ NADP + Phosphate + L-Aspartate4-semialdehyde in the cytosol. Aspartate-Semialdehyde Dehydrogenase (EC 1.2.1.11), encoded by bwd:CT694_20470 or btf:YBT020_12320 or kci:CKCE_0405.
- L-Glutamate + L-Aspartate4-semialdehyde ⇌ 2-Oxoglutarate + L-2,4-Diaminobutyrate in the cytosol. L-2,4-diaminobutyrate:2-oxoglutarate 4-aminotransferase (EC 2.6.1.-, 2.6.1.76), encoded by mmob:F6R98_00885 or masy:DPH57_09155.
- 2-Oxoglutarate + phosphoserine ⇌ L-Glutamate + 3-Phosphonooxypyruvate in the cytosol. 3Php Transaminase (EC 2.6.1.52), encoded by bcu:BCAH820_3299.
- NAD + 3-Phosphoglycerate ⇌ 3-Phosphonooxypyruvate + NADH + H+ in the cytosol. Phosphoglycerate Dehydrogenase (EC 1.1.1.95), encoded by bwd:CT694_17190 or daq:DAQ1742_03345.
- (2S)-2-acetamido-4-aminobutanoate + H2O ⇌ L-2,4-Diaminobutyrate + Acetate in the cytosol. N2-acetyl-L-2,4-diaminobutanoate amidohydrolase (EC 3.5.1.-, 3.5.1.125), encoded by daa:AKL17_0185.
- Acetyl-CoA + L-2,4-Diaminobutyrate → N-gamma-Acetyldiaminobutyrate + CoA + H+ in the cytosol. L-2,4-diaminobutyrate acetyltransferase (EC 2.3.1.178), encoded by sale:EPH95_17410.
- N-gamma-Acetyldiaminobutyrate ⇌ Ectoine + H2O in the cytosol. Ectoine hydro-lyase (EC 4.2.1.108), encoded by haa:A5892_12670.
- H2O + Ectoine ⇌ (2S)-2-acetamido-4-aminobutanoate in the cytosol. R09800 (EC 3.5.4.44), encoded by bbev:BBEV_1548 or bco:Bcell_3360.
- phosphoserine + H2O → Phosphate + L-Serine in the cytosol. L-O-Phosphoserine phosphohydrolase (EC 3.1.3.3), encoded by obj:EIO64_02585 or bwd:CT694_11075.
- L-Serine + Indoleglycerol phosphate ⇌ H2O + L-Tryptophan + Glyceraldehyde3-phosphate in the cytosol. Tryptophan Synthase (EC 4.2.1.20), encoded by bal:BACI_c12790 or ban:BA_1254.
- L-Serine → NH3 + Pyruvate in the cytosol. L-Serine Ammonia-Lyase (EC 4.2.1.13, 4.3.1.17, 4.3.1.19), encoded by bwd:CT694_12985 or bwd:CT694_22280 or bcb:BCB4264_A1855 or ban:BA_4360.
- CDP-diacylglycerol + L-Serine ⇌ CMP + H+ + ps_BS in the cytosol. Cdp-Diacylglycerol:L-Serine 3-Phosphatidyltransferase (EC 2.7.8.8), encoded by bcz:BCE33L0862 or ban:BA_1435 or bca:BCE_1046.
- L-Serine + Tetrahydrofolate ⇌ H2O + Glycine + 5-10-Methylenetetrahydrofolate in the cytosol. 5,10-Methylenetetrahydrofolate:glycine hydroxymethyltransferase (EC 2.1.2.1), encoded by bwd:CT694_28575 or rgl:CS053_14505.
- Lipoylprotein + Glycine + H+ ⇌ S-Aminomethyldihydrolipoylprotein + CO2 in the cytosol. Glycine-Cleavage Complex (Lipoylprotein), Mitochondrial (EC 1.4.4.2), encoded by bwd:CT694_22755 or bwd:CT694_22750.
- Tetrahydrofolate + S-Aminomethyldihydrolipoylprotein ⇌ NH3 + 5-10-Methylenetetrahydrofolate + Dihydrolipolprotein in the cytosol. S-Aminomethyldihydrolipoylprotein:(6S)-Tetrahydrofolate Aminomethyltransferase (Ammonia-Forming) (EC 2.1.2.10), encoded by bcx:BCA_4336.
- Dihydrolipolprotein + NAD ⇌ NADH + H+ + Lipoylprotein in the cytosol. dihydrolipoylprotein:NAD+ oxidoreductase (EC 1.8.1.4), encoded by ban:BA_4181 or bwd:CT694_22410 or grc:GI584_10235 or btk:BT9727_2536.
- Acetyl-CoA + Glycine ⇌ CoA + L-2-Amino-acetoacetate in the cytosol. Acetyl-Coa:Glycine C-Acetyltransferase (EC 2.3.1.29), encoded by bcz:BCE33L0530.
- NAD + L-Threonine ⇌ L-2-Amino-acetoacetate + NADH + H+ in the cytosol. L-Threonine:NAD+ oxidoreductase (EC 1.1.1.103), encoded by spib:G8759_17270.
- D-Serine → NH3 + Pyruvate in the cytosol. D-Serine Ammonia-Lyase (EC 4.3.1.18), encoded by bwd:CT694_09530.
- Creatine + H2O → Urea + Sarcosine in the cytosol. Creatine amidinohydrolase (EC 3.5.3.3), encoded by djj:COP05_06865 or apm:HIMB5_00002710 or mamo:A6B35_32655.
- O2 + Sarcosine + H2O → H2O2 + Glycine + Formaldehyde in the cytosol. SARCOX-RXN (EC 1.5.3.1), encoded by acac:EYQ97_16615 or bwd:CT694_15130 or psyt:DSAG12_02398 or bwd:CT694_15125.
- Aminoacetone + H2O + O2 → NH3 + H2O2 + 2-Oxopropanal in the cytosol. Aminoacetone:Oxygen Oxidoreductase(Deaminating) (EC 1.4.3.21, 1.4.3.4), encoded by bca:BCE_2008 or bthr:YBT1520_10910 or bty:Btoyo_4587.
- ATP + L-Homoserine → O-Phospho-L-homoserine + ADP + H+ in the cytosol. ATP:L-homoserine O-phosphotransferase (EC 2.7.1.39), encoded by fnu:FN0922 or bpla:bpln_2g14520 or hsw:Hsw_PA0101 or pub:SAR11_0125 or paej:H70737_04400 or llu:AKJ09_07708 or bcr:BCAH187_A2075.
- H2O + O-Phospho-L-homoserine → Phosphate + L-Threonine in the cytosol. O-Phospho-L-homoserine phospho-lyase (adding water) (EC 4.2.3.1, 4.2.99.2), encoded by bca:BCE_2052 or tsl:A3L11_05310.
- L-Threonine → 2-Oxobutyrate + NH3 in the cytosol. L-serine dehydratase (EC 4.3.1.19), encoded by bwd:CT694_12985 or bcb:BCB4264_A1855.
- ATP + L-Aspartate ⇌ ADP + 4-Phospho-L-aspartate in the cytosol. Aspartate Kinase (EC 2.7.2.4), encoded by bcr:BCAH187_A1932 or bca:BCE_3837.
- NAD + Glycerate ⇌ Hydroxypyruvate + NADH + H+ in the cytosol. D-Glycerate Dehydrogenase (EC 1.1.1.26, 1.1.1.29, 1.1.1.81), encoded by bca:BCE_1535 or bca:BCE_5042.
- NADP + Glycerate ⇌ NADPH + H+ + Hydroxypyruvate in the cytosol. D-Glycerate Dehydrogenase (EC 1.1.1.79, 1.1.1.81), encoded by bca:BCE_5042.
- H2O + Cystathionine → NH3 + L-Cysteine + 2-Oxobutyrate in the cytosol. Cystathionine gamma-lyase (EC 4.4.1.1), encoded by bcg:BCG9842_B0745.

Genes: bal:BACI_c25870, bcz:BCE33L1782, bcr:BCAH187_A5583, acac:EYQ97_16615, bwd:CT694_15130, psyt:DSAG12_02398, bwd:CT694_15125, bal:BACI_c12790, ban:BA_1254, obj:EIO64_02585, bwd:CT694_11075, bwd:CT694_12985, bcb:BCB4264_A1855, bwd:CT694_22280, ban:BA_4360, bwd:CT694_09530, djj:COP05_06865, apm:HIMB5_00002710, mamo:A6B35_32655, bca:BCE_2008, bthr:YBT1520_10910, bty:Btoyo_4587, daa:AKL17_0185, fnu:FN0922, bpla:bpln_2g14520, hsw:Hsw_PA0101, pub:SAR11_0125, paej:H70737_04400, llu:AKJ09_07708, bcr:BCAH187_A2075, bwd:CT694_17190, daq:DAQ1742_03345, bwd:CT694_20470, btf:YBT020_12320, kci:CKCE_0405, bwd:CT694_22755, bwd:CT694_22750, ban:BA_4181, bwd:CT694_22410, grc:GI584_10235, btk:BT9727_2536, bcz:BCE33L0862, ban:BA_1435, bca:BCE_1046, bcr:BCAH187_A1932, bca:BCE_3837, bca:BCE_1535, bca:BCE_5042, bcu:BCAH820_3299, bwd:CT694_28575, rgl:CS053_14505, haa:A5892_12670, spib:G8759_17270, bcg:BCG9842_B0745, mmob:F6R98_00885, masy:DPH57_09155, sale:EPH95_17410, bcx:BCA_4336, bca:BCE_2052, tsl:A3L11_05310, bbev:BBEV_1548, bco:Bcell_3360, bcz:BCE33L0530